Glutathione metabolism in Mesorhizobium temperatum

Class: Sulfur metabolism. Proteins placed by automatic annotation (unreviewed entries).

Member: glutathione gamma-glutamate hydrolase (EC 3.4.19.13); gamma-glutamyltransferase (EC 2.3.2.2). Genes: ggt (CIT26_14630, A0A271LLI7)
  glutathione + H2O = L-cysteinylglycine + L-glutamate [RHEA:28807]
  an N-terminal (5-L-glutamyl)-[peptide] + an alpha-amino acid = 5-L-glutamyl amino acid + an N-terminal L-alpha-aminoacyl-[peptide] [RHEA:23904]
  an S-substituted glutathione + H2O = an S-substituted L-cysteinylglycine + L-glutamate [RHEA:59468]
Member: glutathione gamma-glutamate hydrolase (EC 3.4.19.13); gamma-glutamyltransferase (EC 2.3.2.2). Genes: ggt (CIT26_16125, A0A271LK46)
  an S-substituted glutathione + H2O = an S-substituted L-cysteinylglycine + L-glutamate [RHEA:59468]
  an N-terminal (5-L-glutamyl)-[peptide] + an alpha-amino acid = 5-L-glutamyl amino acid + an N-terminal L-alpha-aminoacyl-[peptide] [RHEA:23904]
  glutathione + H2O = L-cysteinylglycine + L-glutamate [RHEA:28807]
